Wybutosine-tRNA(Phe) biosynthesis in Thamnidium elegans

Class: tRNA modification. Proteins placed by automatic annotation (unreviewed entries).

Member: tRNA 4-demethylwyosine synthase (AdoMet-dependent) (EC 4.1.3.44). Genes: INT48_006500 (A0A8H7W1K4)
  N(1)-methylguanosine(37) in tRNA(Phe) + pyruvate + S-adenosyl-L-methionine = 4-demethylwyosine(37) in tRNA(Phe) + 5'-deoxyadenosine + L-methionine + CO2 + H2O [RHEA:36347]
